Pathway: Steroid degradation - Mycolicibacterium aurum
KEGG pathway mauu00984
Organism: Mycolicibacterium aurum (Prokaryotes > Bacteria > Actinomycetota > Mycolicibacterium)
Projected from a reference pathway through KEGG orthologs, so not all of it need apply to this organism.
Class: Metabolism > Xenobiotics biodegradation and metabolism

Reactions:
Cholesterol => Cholest-4-en-3-one. Cholesterol + Oxygen <=> Cholest-4-en-3-one + Hydrogen peroxide (R01459, EC 1.1.3.6). Catalysed by cholesterol oxidase: choD (NCTC10437_01230).
Cholest-4-en-3-one => Delta4-Dafachronic acid. Cholest-4-en-3-one + 6 Reduced ferredoxin + 6 H+ + 3 Oxygen <=> Delta4-Dafachronic acid + 6 Oxidized ferredoxin + 4 H2O (R11357, EC 1.14.15.29). Catalysed by cholest-4-en-3-one 26-monooxygenase: NCTC10437_01632, NCTC10437_02873, NCTC10437_04909, NCTC10437_05013.
Androstenedione => Androsta-1,4-diene-3,17-dione. Androstenedione + Acceptor <=> Androsta-1,4-diene-3,17-dione + Reduced acceptor (R09884, EC 1.3.99.4). Catalysed by 3-oxosteroid 1-dehydrogenase: kstD_1 (NCTC10437_02715), ksdD_1 (NCTC10437_02718), kstD_2 (NCTC10437_03987), ksdD_3 (NCTC10437_04972), ksdD_4 (NCTC10437_05002).
Androsta-1,4-diene-3,17-dione => 9alpha-Hydroxyandrosta-1,4-diene-3,17-dione. Androsta-1,4-diene-3,17-dione + 2 Reduced ferredoxin + 2 H+ + Oxygen <=> 9alpha-Hydroxyandrosta-1,4-diene-3,17-dione + 2 Oxidized ferredoxin + H2O (R09860, EC 1.14.15.30). Catalysed by 3-ketosteroid 9alpha-monooxygenase subunit A: kshA_1 (NCTC10437_01869), kshA_2 (NCTC10437_02719), kshA_3 (NCTC10437_03541), kshA_5 (NCTC10437_04973), kshA_6 (NCTC10437_04990); 3-ketosteroid 9alpha-monooxygenase subunit B: hmp_2 (NCTC10437_02741), hmp_3 (NCTC10437_03926), hmp_5 (NCTC10437_05070).
3-Hydroxy-9,10-secoandrosta-1,3,5(10)-triene-9,17-dione => 3,4-Dihydroxy-9,10-secoandrosta-1,3,5(10)-triene-9,17-dione. 3-Hydroxy-9,10-secoandrosta-1,3,5(10)-triene-9,17-dione + Reduced FMN + Oxygen <=> 3,4-Dihydroxy-9,10-secoandrosta-1,3,5(10)-triene-9,17-dione + FMN + H2O (R09819, EC 1.14.14.12). Catalysed by 3-hydroxy-9,10-secoandrosta-1,3,5(10)-triene-9,17-dione monooxygenase: hsaA_2 (NCTC10437_01548), hsaA_3 (NCTC10437_01707), hsaA_4 (NCTC10437_02740), hsaA_6 (NCTC10437_03831), NCTC10437_03832, hsaA_7 (NCTC10437_05069); 3-hydroxy-9,10-secoandrosta-1,3,5(10)-triene-9,17-dione monooxygenase reductase component: hsaB_3 (NCTC10437_02716), hsaB_4 (NCTC10437_05066).
3,4-Dihydroxy-9,10-secoandrosta-1,3,5(10)-triene-9,17-dione => 3-Hydroxy-5,9,17-trioxo-4,5:9,10-disecoandrosta-1(10),2-dien-4-oate. 3,4-Dihydroxy-9,10-secoandrosta-1,3,5(10)-triene-9,17-dione + Oxygen <=> 3-Hydroxy-5,9,17-trioxo-4,5:9,10-disecoandrosta-1(10),2-dien-4-oate (R04597, EC 1.13.11.25). Catalysed by 3,4-dihydroxy-9,10-secoandrosta-1,3,5(10)-triene-9,17-dione 4,5-dioxygenase: hsaC_2 (NCTC10437_02739), hsaC_3 (NCTC10437_05067).
3-Hydroxy-5,9,17-trioxo-4,5:9,10-disecoandrosta-1(10),2-dien-4-oate => 3-[(3aS,4S,7aS)-7a-Methyl-1,5-dioxo-octahydro-1H-inden-4-yl]propanoate. 3-Hydroxy-5,9,17-trioxo-4,5:9,10-disecoandrosta-1(10),2-dien-4-oate + H2O <=> 3-[(3aS,4S,7aS)-7a-Methyl-1,5-dioxo-octahydro-1H-inden-4-yl]propanoate + (2Z,4Z)-2-Hydroxyhexa-2,4-dienoate (R09883, EC 3.7.1.17). Catalysed by 4,5:9,10-diseco-3-hydroxy-5,9,17-trioxoandrosta-1(10),2-diene-4-oate hydrolase: hsaD_3 (NCTC10437_05068).
3-[(3aS,4S,7aS)-7a-Methyl-1,5-dioxo-octahydro-1H-inden-4-yl]propanoate => 3-[(3aS,4S,7aS)-7a-Methyl-1,5-dioxo-octahydro-1H-inden-4-yl]propanoyl-CoA. ATP + 3-[(3aS,4S,7aS)-7a-Methyl-1,5-dioxo-octahydro-1H-inden-4-yl]propanoate + CoA <=> AMP + Diphosphate + 3-[(3aS,4S,7aS)-7a-Methyl-1,5-dioxo-octahydro-1H-inden-4-yl]propanoyl-CoA (R10769, EC 6.2.1.41). Catalysed by HIP---CoA ligase: fadD_9 (NCTC10437_03867), fadD_13 (NCTC10437_05044).
3-[(3aS,4S,7aS)-7a-Methyl-1,5-dioxo-octahydro-1H-inden-4-yl]propanoyl-CoA <=> 3-[(3aS,4S,5R,7aS)-5-Hydroxy-7a-methyl-1-oxooctahydro-1H-inden-4-yl]propanoyl-CoA (R13475, EC 1.1.-.-). Catalysed by hydroxylacyl dehydrogenase: fabG_32 (NCTC10437_05042).
3-[(3aS,4S,5R,7aS)-5-Hydroxy-7a-methyl-1-oxooctahydro-1H-inden-4-yl]-3-oxopropanoyl-CoA => Acetyl-CoA + (3aS,4S,5R,7aS)-5-Hydroxy-7a-methyl-1-oxooctahydro-1H-indene-4-carboxyl-CoA. 3-[(3aS,4S,5R,7aS)-5-Hydroxy-7a-methyl-1-oxooctahydro-1H-inden-4-yl]-3-oxopropanoyl-CoA + CoA <=> (3aS,4S,5R,7aS)-5-Hydroxy-7a-methyl-1-oxooctahydro-1H-indene-4-carboxyl-CoA + Acetyl-CoA (R13479, EC 2.3.1.16). Catalysed by acetyl-CoA acyltransferase: phbA (NCTC10437_01832), fadA_1 (NCTC10437_02458), fadA_2 (NCTC10437_03950), fadA_3 (NCTC10437_04320), pcaF_1 (NCTC10437_04420), fadA_5 (NCTC10437_05014), pcaF_2 (NCTC10437_05025).
(3aS,4S,5R,7aS)-5-Hydroxy-7a-methyl-1-oxooctahydro-1H-indene-4-carboxyl-CoA <=> (7aS)-7a-Methyl-1,5-dioxo-2,3,5,6,7,7a-hexahydro-1H-indene-4-carboxyl-CoA (R13480). Catalysed by hydroxylacyl dehydrogenase: fabG_32.
(7aS)-7a-Methyl-1,5-dioxo-2,3,5,6,7,7a-hexahydro-1H-indene-4-carboxyl-CoA => (3R)-2-(2-carboxyethyl)-3-methyl-6-oxocyclohex-1-ene-1-carboxyl-CoA. (7aS)-7a-Methyl-1,5-dioxo-2,3,5,6,7,7a-hexahydro-1H-indene-4-carboxyl-CoA + H2O <=> (3R)-2-(2-carboxyethyl)-3-methyl-6-oxocyclohex-1-ene-1-carboxyl-CoA (R13481, EC 4.1.-.-). Catalysed by HIEC-CoA hydrolase: echA20 (NCTC10437_05020).
(3R)-2-(2-carboxyethyl)-3-methyl-6-oxocyclohex-1-ene-1-carboxyl-CoA => 9-Carboxy-6-methyl-3,7-dioxononanoyl-CoA. (3R)-2-(2-carboxyethyl)-3-methyl-6-oxocyclohex-1-ene-1-carboxyl-CoA + H2O <=> 9-Carboxy-6-methyl-3,7-dioxononanoyl-CoA (R13482, EC 4.1.-.-). Catalysed by COCHEA-CoA hydrolase alpha subunit: gctA (NCTC10437_05021); COCHEA-CoA hydrolase beta subunit: catJ (NCTC10437_05022).
9-Carboxy-6-methyl-3,7-dioxononanoyl-CoA => Acetyl-CoA + 7-Carboxy-4-methyl-5-oxoheptanoyl-CoA. 9-Carboxy-6-methyl-3,7-dioxononanoyl-CoA + CoA <=> 7-Carboxy-4-methyl-5-oxoheptanoyl-CoA + Acetyl-CoA (R13483, EC 2.3.1.16). Catalysed by acetyl-CoA acyltransferase: phbA, fadA_1, fadA_2, fadA_3, pcaF_1, fadA_5, pcaF_2.
7-Carboxy-4-methyl-5-oxoheptanoyl-CoA => (2E)-7-Carboxy-4-methyl-5-oxohept-2-enoyl-CoA. 7-Carboxy-4-methyl-5-oxoheptanoyl-CoA + Acceptor <=> (2E)-7-Carboxy-4-methyl-5-oxohept-2-enoyl-CoA + Reduced acceptor (R13484, EC 1.3.99.-). Catalysed by acyl-CoA dehydrogenase: fadE31 (NCTC10437_05045).
(2E)-7-Carboxy-4-methyl-5-oxohept-2-enoyl-CoA => 7-Carboxy-3-hydroxy-4-methyl-5-oxoheptanoyl-CoA. (2E)-7-Carboxy-4-methyl-5-oxohept-2-enoyl-CoA + H2O <=> 7-Carboxy-3-hydroxy-4-methyl-5-oxoheptanoyl-CoA (R13485, EC 4.2.1.-). Catalysed by enoyl-CoA hydratase: echA8_16 (NCTC10437_03963), fcbB2_2 (NCTC10437_04952).
Delta4-Dafachronic acid => (25S)-3-Oxocholest-4-en-26-oyl-CoA. ATP + Delta4-Dafachronic acid + CoA <=> AMP + Diphosphate + (25S)-3-Oxocholest-4-en-26-oyl-CoA (R10770, EC 6.2.1.42). Catalysed by 3-oxocholest-4-en-26-oate---CoA ligase: NCTC10437_01838, NCTC10437_01867, NCTC10437_04977.
(25S)-3-Oxocholest-4-en-26-oyl-CoA => 3-Oxocholest-4,24-dien-26-oyl-CoA. (25S)-3-Oxocholest-4-en-26-oyl-CoA + Acceptor <=> 3-Oxocholest-4,24-dien-26-oyl-CoA + Reduced acceptor (R13463, EC 1.3.99.-). Catalysed by 3-oxocholest-4-en-26-oyl-CoA dehydrogenase beta subunit: NCTC10437_04969.
Cholest-4-en-3-one => (25R)-3-Oxocholest-4-en-26-oate. Cholest-4-en-3-one + 6 Reduced [2Fe-2S] ferredoxin + 3 Oxygen <=> (25R)-3-Oxocholest-4-en-26-oate + 6 Oxidized [2Fe-2S] ferredoxin + 4 H2O (R11361, EC 1.14.15.28). Catalysed by cholest-4-en-3-one 26-monooxygenase: NCTC10437_04981.
(25R)-3-Oxocholest-4-en-26-oate => (25R)-3-Oxocholest-4-en-26-oyl-CoA. (25R)-3-Oxocholest-4-en-26-oate + ATP + CoA <=> (25R)-3-Oxocholest-4-en-26-oyl-CoA + AMP + Diphosphate (R13461, EC 6.2.1.42). Catalysed by 3-oxocholest-4-en-26-oate---CoA ligase: NCTC10437_01838, NCTC10437_01867, NCTC10437_04977.
(25R)-3-Oxocholest-4-en-26-oyl-CoA <=> (25S)-3-Oxocholest-4-en-26-oyl-CoA (R13462, EC 5.1.99.4). Catalysed by alpha-methylacyl-CoA racemase: frc_14 (NCTC10437_04309), frc_16 (NCTC10437_04824).
Cholesterol => Cholest-4-en-3-one. Cholesterol + NAD+ <=> Cholest-4-en-3-one + NADH + H+ (R09920, EC 1.1.1.145, 5.3.3.1). Catalysed by 3beta-hydroxy-Delta5-steroid dehydrogenase / steroid Delta-isomerase: NCTC10437_04362.
5alpha-Androstane-3,17-dione => Androstenedione. 5alpha-Androstane-3,17-dione + Acceptor <=> Androstenedione + Reduced acceptor (R01834, EC 1.3.99.5). Catalysed by 3-oxo-5alpha-steroid 4-dehydrogenase: ifcA_1 (NCTC10437_02738), ifcA_2 (NCTC10437_03040).
5-Androstene-3,17-dione <=> Androstenedione (R09955, EC 5.3.3.1). Catalysed by steroid Delta-isomerase: ksi_2 (NCTC10437_04389), NCTC10437_04925.
3,24-Dioxocholest-4-en-26-oyl-CoA => Propanoyl-CoA + 3-Oxochol-4-en-24-oyl-CoA. 3,24-Dioxocholest-4-en-26-oyl-CoA + CoA <=> 3-Oxochol-4-en-24-oyl-CoA + Propanoyl-CoA (R13467, EC 2.3.1.16). Catalysed by acetyl-CoA acyltransferase: phbA, fadA_1, fadA_2, fadA_3, pcaF_1, fadA_5, pcaF_2.
3-Oxochol-4-en-24-oyl-CoA => 3-Oxochol-4,22-dien-24-oyl-CoA. 3-Oxochol-4-en-24-oyl-CoA + Acceptor <=> 3-Oxochol-4,22-dien-24-oyl-CoA + Reduced acceptor (R13468, EC 1.3.99.-). Catalysed by 3-oxochol-4-en-24-oyl-CoA dehydrogenase: bbsG_12 (NCTC10437_05072).
3,22-Dioxochol-4-en-24-oyl-CoA => Acetyl-CoA + 3-Oxopregnene-20-carboxyl-CoA. 3,22-Dioxochol-4-en-24-oyl-CoA + CoA <=> 3-Oxopregnene-20-carboxyl-CoA + Acetyl-CoA (R13471, EC 2.3.1.16). Catalysed by acetyl-CoA acyltransferase: phbA, fadA_1, fadA_2, fadA_3, pcaF_1, fadA_5, pcaF_2.
3-Oxopregnene-20-carboxyl-CoA => 3-Oxo-4,17-pregnadiene-20-carboxyl-CoA. 3-Oxopregnene-20-carboxyl-CoA + Acceptor <=> 3-Oxo-4,17-pregnadiene-20-carboxyl-CoA + Reduced acceptor (R13472). Catalysed by 3-oxo-4-pregnene-20-carboxyl-CoA dehydrogenase alpha subunit: caiA_4 (NCTC10437_05012).
3-Oxo-4,17-pregnadiene-20-carboxyl-CoA => 17-Hydroxy-3-oxo-4-pregnene-20-carboxyl-CoA. 3-Oxo-4,17-pregnadiene-20-carboxyl-CoA + H2O <=> 17-Hydroxy-3-oxo-4-pregnene-20-carboxyl-CoA (R13473, EC 4.2.1.-). Catalysed by 3-oxo-4,17-pregnadiene-20-carboxyl-CoA hydratase beta subunit: NCTC10437_05009.
17-Hydroxy-3-oxo-4-pregnene-20-carboxyl-CoA => Propanoyl-CoA + Androstenedione. 17-Hydroxy-3-oxo-4-pregnene-20-carboxyl-CoA <=> Androstenedione + Propanoyl-CoA (R13474, EC 4.1.3.-). Catalysed by 17-hydroxy-3-oxo-4-pregnene-20-carboxyl-CoA lyase: NCTC10437_05008.
